Organism: Geomesophilobacter sediminis. Proteins placed by automatic annotation (unreviewed entries).

Sub-pathway: phosphatidylethanolamine from CDP-diacylglycerol
Step 2 of 2: phosphatidylserine decarboxylase (EC 4.1.1.65). Genes: psd (JFN93_02050, A0A8J7JG82)
  a 1,2-diacyl-sn-glycero-3-phospho-L-serine + H(+) = a 1,2-diacyl-sn-glycero-3-phosphoethanolamine + CO2 [RHEA:20828]

Pathway: phosphatidylethanolamine biosynthesis (phospholipid metabolism) in Geomesophilobacter sediminis.
